MapMan bin: Protein biosynthesis > ribosome biogenesis > large ribosomal subunit (LSU) > LSU proteome > component RPL17
Species: Sorghum bicolor
Database: MapMan bin assignment (PLAZA 5.0)
Identifier: 17.1.2.1.17
Parent bin: Protein biosynthesis > ribosome biogenesis > large ribosomal subunit (LSU) > LSU proteome

Genes assigned to this bin (4):
- LOC8065928 (60S ribosomal protein L17)
- LOC8060895 (60S ribosomal protein L17)
- Sobic.007G194500
- LOC8060894 (60S ribosomal protein L17)
